Pathway: Cornified envelope formation - Chondrus crispus (carragheen)
KEGG pathway ccp04382
Organism: Chondrus crispus (carragheen) (Eukaryotes > Plants > Red algae > Florideophyceae)
Genes are placed on KEGG's reference pathway by orthology. The organism may not use every step.
Only part of this genome's gene assignments is listed here.
Class: Organismal Systems > Development and regeneration

Genes:
- CHC_T00008326001: serine palmitoyltransferase, LCB1 subunit [K00654; EC 2.3.1.50]
- CHC_T00008697001: serine palmitoyltransferase, LCB2 subunit [K00654; EC 2.3.1.50]
- CHC_T00002788001: hypothetical protein [K03456]
- CHC_T00009030001: protein phosphatase 2a [K04382; EC 3.1.3.16]
- CHC_T00008374001: 3-ketodihydrosphingosine reductase [K04708; EC 1.1.1.102]
- CHC_T00003943001: hypothetical protein [K11583]
- CHC_T00004635001: hypothetical protein [K11584]
